Acetyl-CoA biosynthesis in Commensalibacter papalotli (ex Servin-Garciduenas et al. 2014)

Class: Metabolic intermediate biosynthesis. Proteins placed by automatic annotation (unreviewed entries).

Sub-pathway: acetyl-CoA from acetate
Step 1 of 2: acetate kinase (EC 2.7.2.1). Genes: ackA (COMX_03355, W7DX33)
  acetate + ATP = acetyl phosphate + ADP [RHEA:11352]
